MapMan bin: Protein biosynthesis > ribosome biogenesis > large ribosomal subunit (LSU) > LSU proteome > component RPL37a
Species: Triticum turgidum
Database: MapMan bin assignment (PLAZA 5.0)
Identifier: 17.1.2.1.40
Parent bin: Protein biosynthesis > ribosome biogenesis > large ribosomal subunit (LSU) > LSU proteome

Genes assigned to this bin (4):
TRITD1Av1G215230, TRITD1Bv1G208370, TRITD3Av1G178480, TRITD3Bv1G159650
